EMBL GEMs Chryseobacterium haifense DSM 19056: Sterol Biosynthesis
Organism: Chryseobacterium haifense DSM 19056
3 reactions and 1 gene.
The model file names no subsystems; reactions are grouped by the subsystem or pathway that their identifiers have in BiGG, VMH, KEGG or MetaCyc, so a group may be only a fragment of its pathway.

1. Mevalonate kinase  utp (MEVK4), EC 2.7.1.36
   UTP + R Mevalonate => H+ + UDP + R 5 Phosphomevalonate  (cytosol)

2. Phosphomevalonate kinase (PMEVK), EC 2.7.4.2
   ATP + R 5 Phosphomevalonate => ADP + R 5 Diphosphomevalonate  (cytosol)

3. Diphosphomevalonate decarboxylase (DPMVD), EC 4.1.1.33
   ATP + R 5 Diphosphomevalonate => ADP + CO2 + Isopentenyl diphosphate + Phosphate  (cytosol)
   Genes: WP_088264328.1